NAD salvage pathway II (PNC IV cycle) in Roseitalea porphyridii
Subsystem of Roseitalea-porphyridii (paromita98/RECONSTRUCTION-OF-GENOME-SCALE-METABOLIC-MODEL), a genome-scale metabolic model of Roseitalea porphyridii. It holds 7 reactions and 2 genes.

- H2O + NAD → 2 H+ + AMP + Nicotinamide ribonucleotide in the cytosol. NAD+ phosphohydrolase (EC 3.6.1.9, 3.6.1.19), encoded by NZ_CP036532_1_2759122_2758496.
- ATP + Nicotinamide ribonucleotide ⇌ PPi + NAD in the cytosol. ATP:nicotinamide-nucleotide adenylyltransferase (EC 2.7.7.18), no gene assigned.
- H2O + Nicotinamide ribonucleotide → NH3 + Nicotinate ribonucleotide in the cytosol. Nicotinamide-D-ribonucleotide amidohydrolase (EC 3.5.1.42), no gene assigned.
- ATP + Nicotinate ribonucleotide ⇌ PPi + Deamido-NAD in the cytosol. ATP:nicotinamide-nucleotide adenylyltransferase (EC 2.7.7.18), no gene assigned.
- NH3 + ATP + Deamido-NAD → PPi + 2 H+ + NAD + AMP in the cytosol. deamido-NAD+:ammonia ligase (AMP-forming) (EC 6.3.5.1), encoded by NZ_CP036532_1_2198776_2197145.
- H2O + ATP + L-Glutamine + Deamido-NAD → PPi + 2 H+ + NAD + L-Glutamate + AMP in the cytosol. Deamido-NAD+:L-glutamine amido-ligase (AMP-forming) (EC 6.3.5.1), encoded by NZ_CP036532_1_2198776_2197145.
- H2O + Deamido-NAD → 2 H+ + AMP + Nicotinate ribonucleotide in the cytosol. Deamino-NAD+ nucleotidohydrolase (EC 3.6.1.9, 3.6.1.19), encoded by NZ_CP036532_1_2759122_2758496.